EMBL GEMs Spiroplasma diminutum CUAS 1, a genome-scale metabolic model of Spiroplasma diminutum CUAS 1: subsystems with one or two reactions
The model file names no subsystems; reactions are grouped by the subsystem or pathway that their identifiers have in BiGG, VMH, KEGG or MetaCyc, so a group may be only a fragment of its pathway.

- ATP [cytosol] + H2O [cytosol] + L-alanine-D-glutamate-meso-2,6-diaminoheptanedioate [periplasm] => L-alanine-D-glutamate-meso-2,6-diaminoheptanedioate [cytosol] + ADP [cytosol] + H+ [cytosol] + Phosphate [cytosol]. Tripeptide (LalaDgluMdap) transport via ABC system (periplasm), no gene assigned.
- L-alanine-D-glutamate-meso-2,6-diaminoheptanedioate + ATP + UDP-N-acetylmuramate => ADP + H+ + Phosphate + UDP-N-acetylmuramoyl-L-alanyl-D-gamma-glutamyl-meso-2,6-diaminopimelate in the cytosol. UDP-N-acetylmuramate:L-alanyl-gamma-D-glutamyl-meso-diaminopimelate ligase, no gene assigned.
Subsystem: Murein Recycling

- H2O + Lactose-6-phosphate => D-Glucose + D-Galactose 6-phosphate in the cytosol. 6-phospho-beta-galactosidase, encoded by WP_020836468.1.
- D-Galactose 6-phosphate <=> D-Tagatose 6-phosphate in the cytosol. Galactose-6-phosphate isomerase, no gene assigned.
Subsystem: Galactose metabolism

- N-Acetyl-D-glucosamine 6-phosphate <=> N-Acetyl-D-glucosamine 1-phosphate in the cytosol. Phosphoacetylglucosamine mutase (EC 5.4.2.3), no gene assigned.
Subsystem: Aminosugars metabolism

- DAMP + DATP <=> 2 DADP in the cytosol. Adenylate kinase (d form), encoded by WP_020836694.1.
Subsystem: Nucleotides

- 5-amino-1-(5-phospho-D-ribosyl)imidazole + CO2 <=> 5-amino-1-(5-phospho-D-ribosyl)imidazole-4-carboxylate + H+ in the cytosol. Phosphoribosylaminoimidazole carboxylase (EC 4.1.1.21), no gene assigned.
Subsystem: IMP Biosynthesis

- NAD+ + Dihydrolipoamide => H+ + NADH + Lipoamide in the cytosol. Pyruvate dehydrogenase (dihydrolipoamide dehydrogenase) reversible (EC 1.8.1.4), encoded by WP_020836721.1.
- 2-Oxoglutarate + H+ + Lipoamide <=> CO2 + S Succinyldihydrolipoamide in the cytosol. Oxoglutarate dehydrogenase (lipoamide) (EC 1.2.4.2), no gene assigned.
Subsystem: TCA cycle

- D-Glyceraldehyde + H+ + NADPH => Glycerol + NADP+ in the cytosol. Alcohol dehydrogenase  glycerol  NADP (EC 1.1.1.72), encoded by WP_020835978.1.
Subsystem: Glycerolipid metabolism

- Cys-Gly + H2O => L-Cysteine + Glycine in the cytosol. Alanyl aminopeptidase (cys-gly) (EC 3.4.13.18), encoded by WP_020836728.1.
- ATP + GTP + H2O + Sulfate => Adenosine 5'-phosphosulfate + GDP + Phosphate + Diphosphate in the cytosol. Sulfate adenyltransferase (EC 2.7.7.4), encoded by WP_020836730.1.
Subsystem: Cysteine Metabolism

- Adenosine 5'-phosphosulfate + Reduced thioredoxin => AMP + 2 H+ + Sulfite + Oxidized thioredoxin in the cytosol. Adenosine 5'-phosphosulfate reductase; (EC 1.8.4.10), no gene assigned.
Subsystem: Sulfur metabolism

- L-Aspartate + ATP + Ammonium => AMP + L-Asparagine + H+ + Diphosphate in the cytosol. Asparagine synthetase (EC 6.3.1.1), encoded by WP_020835956.1.
Subsystem: Alanine and Aspartate Metabolism

- L-Aspartate + H+ => L-Alanine + CO2 in the cytosol. Aspartate 4-decarboxylase (EC 4.1.1.12), no gene assigned.
Subsystem: Alanine, aspartate and glutamate metabolism

- ATP + CoA + 4 H+ + Benzoate => AMP + Diphosphate + Benzoyl-CoA in the cytosol. Benzoate CoA ligase (EC 6.2.1.25), no gene assigned.
- CoA + 4 H+ + O-Succinylbenzoyl-CoA <=> Succinyl-CoA + Benzoyl-CoA in the cytosol. Benzoylsuccinyl-CoA thiolase, no gene assigned.
Subsystem: Aromatic Compound degradation

- Betaine aldehyde + H2O + NAD+ => Glycine betaine + 2 H+ + NADH in the cytosol. Betaine-aldehyde dehydrogenase (EC 1.2.1.8), encoded by WP_020836579.1.
Subsystem: Glycine, serine and threonine metabolism

- Betaine aldehyde + H2O + NADP+ => Glycine betaine + 2 H+ + NADPH in the cytosol. Betaine-aldehyde dehydrogenase (EC 1.2.1.8), encoded by WP_020836579.1.
Subsystem: Alternate Carbon and Nitrogen source, Amines and Polyamines Metabolism

- H2O + CDP-Diacylglycerol Hp specific => CMP + 2 H+ + Phosphatidic acid Hp specific in the cytosol. CDAPPA HP (EC 3.6.1.26), no gene assigned.
- CTP + H+ + Phosphatidic acid Hp specific <=> Diphosphate + CDP-Diacylglycerol Hp specific in the cytosol. DASYN HP (EC 2.7.7.41), encoded by WP_020836536.1.
Subsystem: Glycerolipid Synthesis

- Choline + NAD+ => Betaine aldehyde + H+ + NADH in the cytosol. Choline dehydrogenase (EC 1.1.1.1), no gene assigned.
Subsystem: Other Amino Acid Metabolism

- ATP + Deoxyadenosine => ADP + DAMP + H+ in the cytosol. Deoxyadenosine kinase (EC 2.7.1.76), encoded by WP_020836174.1.
Subsystem: Purine metabolism

- Dihydroneopterin => Glycolaldehyde + 2 Amino 4 hydroxy 6 hydroxymethyl 7 8 dihydropteridine in the cytosol. Dihydroneopterin aldolase, no gene assigned.
- 4-Aminobenzoate + 2 Amino 4 hydroxy 6 hydroxymethyl 7 8 dihydropteridine => Dihydropteroate + H2O in the cytosol. Dihydropteroate synthase, no gene assigned.
Subsystem: Folate biosynthesis

- FADH2 + Menaquinone 8 => FAD + Menaquinol 8 in the cytosol. Menaquinone:FAD oxidoreductase, no gene assigned.
Subsystem: Energy Metabolism

- D-Fructose 1-phosphate <=> Dihydroxyacetone phosphate + D-Glyceraldehyde in the cytosol. D Fructose 1 phosphate D glyceraldehyde 3 phosphate lyase (EC 4.1.2.13), encoded by WP_020836751.1.
Subsystem: Fructose and mannose metabolism

- Butanoyl-CoA <=> Isobutyryl-CoA in the cytosol. Isobutyryl-CoA mutase (EC 5.4.99.13), no gene assigned.
Subsystem: Central Metabolism

- LL-2,6-Diaminoheptanedioate + 2-Oxoglutarate => L-Glutamate + H+ + H2O + 2,3,4,5-Tetrahydrodipicolinate in the cytosol. LL-diaminopimelate aminotransferase (EC 2.6.1.83), no gene assigned.
- Glyceraldehyde 3-phosphate + L-Glutamine + Alpha-D-Ribose 5-phosphate => L-Glutamate + H+ + 3 H2O + Phosphate + Pyridoxal 5'-phosphate in the cytosol. Pyridoxal-5-phosphate synthase, no gene assigned.
Subsystem: Amino Acid Metabolism

- FADH2 + H+ + 5,10-Methylenetetrahydrofolate => 5-Methyltetrahydrofolate + FAD in the cytosol. 5,10-methylenetetrahydrofolate reductase (FADH2) (EC 1.7.99.5), no gene assigned.
Subsystem: Vitamins and Cofactor Biosynthesis

- ATP + Deamino-NAD+ + L-Glutamine + H2O => AMP + L-Glutamate + H+ + NAD+ + Diphosphate in the cytosol. Nicotinate-mononucleotide adenylyltransferase (EC 6.3.5.1), encoded by WP_020836225.1.
Subsystem: NAD Metabolism

- H+ + Nicotinate + 5-Phospho-alpha-D-ribose 1-diphosphate => Nicotinate D-ribonucleotide + Diphosphate in the cytosol. NAPRTase (EC 2.4.2.11), encoded by WP_020836660.1.
Subsystem: Nicotinate and nicotinamide metabolism

- ATP + H2O => ADP + H+ + Phosphate in the cytosol. Nucleoside-triphosphatase (ATP) (EC 3.6.4.9), encoded by WP_020836235.1 or WP_020836281.1 or WP_020836622.1 or WP_041618245.1.
- ATP + H2O => ADP + H+ + Phosphate in the cytosol. ATP maintenance requirement (EC 3.6.1.15, 3.6.1.3, 3.6.1.5), spontaneous (no gene).
Subsystem: Biomass and maintenance functions

- H2O + Diphosphate => H+ + 2 Phosphate in the cytosol. Inorganic diphosphatase (EC 3.6.1.1), encoded by WP_020836184.1.
Subsystem: Anaplerotic Reactions

- ATP + Alpha-D-Ribose 5-phosphate <=> AMP + H+ + 5-Phospho-alpha-D-ribose 1-diphosphate in the cytosol. Phosphoribosylpyrophosphate synthetase (EC 2.7.6.1), encoded by WP_020836771.1.
Subsystem: Histidine metabolism

- ATP [cytosol] + H2O [cytosol] + Raffinose [extracellular space] => ADP [cytosol] + H+ [cytosol] + Phosphate [cytosol] + Raffinose [cytosol]. Raffinose transport via ABC system (import), no gene assigned.
- ATP [cytosol] + H2O [cytosol] + L-Threonine [extracellular space] => ADP [cytosol] + H+ [cytosol] + Phosphate [cytosol] + L-Threonine [cytosol]. L-threonine transport via ABC system, no gene assigned.
Subsystem: ATP-driven transport

- H2O + Raffinose => D-Fructose + Melibiose in the cytosol. Raffinose hydrolyzing enzyme (EC 3.2.1.26), encoded by WP_020836087.1 or WP_084677742.1.
Subsystem: Raffinose Metabolism

- H+ + NADPH + Succinyl-CoA <=> CoA + NADP+ + Succinic semialdehyde in the cytosol. Succinyl-coA reductase (NADPH) (EC 1.2.1.76), encoded by WP_020836579.1.
Subsystem: Oxidoreduction of electron transfer metabolites

- L-Threonine => Acetaldehyde + Glycine in the cytosol. Threonine aldolase (EC 4.1.2.5), no gene assigned.
Subsystem: Glycine, serine, alanine, and threonine metabolism

- 2-Oxoglutarate + L-Valine <=> 3-Methyl-2-oxobutanoate + L-Glutamate in the cytosol. Valine transaminase (EC 2.6.1.6), no gene assigned.
Subsystem: Valine, leucine, and isoleucine metabolism